Organism: Amborella trichopoda
Source: MapMan bin assignment (PLAZA 5.0)

Genes assigned to this bin (1):
- ATR0681G246

MapMan bin: RNA processing > pre-mRNA splicing > spliceosome-associated non-snRNP factor activities > SMU splicing factor complex > component SMU2
Identifier: 16.2.6.10.2
Parent bin: RNA processing > pre-mRNA splicing > spliceosome-associated non-snRNP factor activities > SMU splicing factor complex
